MapMan bin: Cell wall organisation > hemicellulose > xylan > biosynthesis > glucuronosyltransferase activities > glucuronoxylan glucuronosyltransferase (IRX7)
Species: Chenopodium quinoa
Database: MapMan bin assignment (MapMan store resource 546)
Identifier: 21.2.2.1.2.2
Parent bin: Cell wall organisation > hemicellulose > xylan > biosynthesis > glucuronosyltransferase activities

Genes assigned to this bin (2):
- aur62029184-ra
- aur62014953-ra
